One subsystem of EMBL GEMs Enterococcus columbae DSM 7374 ATCC 51263, a genome-scale metabolic model of Enterococcus columbae DSM 7374 ATCC 51263: 14 reactions and 1 gene.
The model file names no subsystems; reactions are grouped by the subsystem or pathway that their identifiers have in BiGG, VMH, KEGG or MetaCyc, so a group may be only a fragment of its pathway.

1. 3-deoxy -D-manno-octulosonic -acid 8-phosphate synthase, EC 2.5.1.55
   D-Arabinose 5-phosphate + H2O + Phosphoenolpyruvate -> 3-Deoxy-D-manno-octulosonate 8-phosphate + Phosphate  (cytosol)

2. 3-deoxy-manno-octulosonate-8-phosphatase, EC 3.1.3.45
   H2O + 3-Deoxy-D-manno-octulosonate 8-phosphate -> 3-Deoxy-D-manno-2-octulosonate + Phosphate  (cytosol)

3. UDP-N-acetylglucosamine acyltransferase, EC 2.3.1.129
   (R)-3-Hydroxytetradecanoyl-[acyl-carrier protein] + UDP-N-acetyl-D-glucosamine <-> Acyl carrier protein + UDP-3-O-(3-hydroxytetradecanoyl)-N-acetylglucosamine  (cytosol)

4. UDP-3-O-acetylglucosamine deacetylase, EC 3.5.1.108
   H2O + UDP-3-O-(3-hydroxytetradecanoyl)-N-acetylglucosamine -> Acetate + UDP-3-O-(3-hydroxytetradecanoyl)-D-glucosamine  (cytosol)

5. UDP-3-O-(3-hydroxymyristoyl)glucosamine acyltransferase, EC 2.3.1.191
   (R)-3-Hydroxytetradecanoyl-[acyl-carrier protein] + UDP-3-O-(3-hydroxytetradecanoyl)-D-glucosamine -> Acyl carrier protein + H+ + UDP-2,3-bis(3-hydroxytetradecanoyl)glucosamine  (cytosol)

6. Lipid A disaccaride synthase, EC 2.4.1.182
   2,3-Bis(3-hydroxytetradecanoyl)-beta-D-glucosaminyl 1-phosphate + UDP-2,3-bis(3-hydroxytetradecanoyl)glucosamine -> H+ + Lipid A Disaccharide + UDP  (cytosol)

7. Tetraacyldisaccharide 4'kinase, EC 2.7.1.130
   ATP + Lipid A Disaccharide -> ADP + H+ + 2,3,2'3'-Tetrakis(beta-hydroxymyristoyl)-D-glucosaminyl-1,6-beta-D-glucosamine 1,4'-bisphosphate  (cytosol)

8. 3-deoxy-D-manno-octulosonic acid transferase, EC 2.4.99.12
   CMP-3-deoxy-D-manno-octulosonate + 2,3,2'3'-Tetrakis(beta-hydroxymyristoyl)-D-glucosaminyl-1,6-beta-D-glucosamine 1,4'-bisphosphate -> CMP + H+ + KDO-lipid IV(A)  (cytosol)

9. 3-deoxy-D-manno-octulosonic acid transferase, EC 2.4.99.13
   CMP-3-deoxy-D-manno-octulosonate + KDO-lipid IV(A) -> CMP + H+ + KDO(2)-lipid IV(A)  (cytosol)

10. Endotoxin Synthesis (palmitoleoyl ACP)
   Cis-hexadec-9-enoyl-[acyl-carrier protein] (n-C16:1) + KDO(2)-lipid IV(A) -> Acyl carrier protein + KDO(2)-lipid IV(A) with palmitoleoyl  (cytosol)

11. Endotoxin Synthesis (myristoyl transferase)
   KDO(2)-lipid IV(A) with palmitoleoyl + Myristoyl-ACP (n-C14:0ACP) -> Acyl carrier protein + Cold adapted KDO(2)-lipid (A)  (cytosol)

12. Lipid (cold) A transport via ABC system (periplasm)
   ATP [cytosol] + H2O [cytosol] + Cold adapted KDO(2)-lipid (A) [cytosol] -> ADP [cytosol] + H+ [cytosol] + Phosphate [cytosol] + Cold adapted KDO(2)-lipid (A) [periplasm]
   Genes: WP_016183507.1

13. Cold lipid A transport via vector (periplasm to extracellular)
   Cold adapted KDO(2)-lipid (A) [periplasm] -> Cold adapted KDO(2)-lipid (A) [extracellular space]

14. UDP-sugar hydrolase, EC 3.6.1.54
   H2O + UDP-2,3-bis(3-hydroxytetradecanoyl)glucosamine -> 2 H+ + 2,3-Bis(3-hydroxytetradecanoyl)-beta-D-glucosaminyl 1-phosphate + UMP  (cytosol)

Subsystem: Lipopolysaccharide Biosynthesis / Recycling